Pinene, camphor and geraniol degradation - Dyella sp. GSA-30
KEGG pathway dyg00907
Organism: Dyella sp. GSA-30 (Prokaryotes > Bacteria > other Gammaproteobacteria > Dyella)
Genes are placed on KEGG's reference pathway by orthology. The organism may not use every step.
Class: Metabolism > Metabolism of terpenoids and polyketides

Reactions:
- 3-Hydroxy-3-(4-methylpent-3-en-1-yl)glutaryl-CoA => 7-Methyl-3-oxo-6-octenoyl-CoA. 3-Hydroxy-3-(4-methylpent-3-en-1-yl)glutaryl-CoA <=> 7-Methyl-3-oxo-6-octenoyl-CoA + Acetate (R08090, EC 4.1.3.4). Catalysed by hydroxymethylglutaryl-CoA lyase: mvaB (DYGSA30_21530).
- 7-Methyl-3-oxo-6-octenoyl-CoA => 5-Methylhex-4-enoyl-CoA. 7-Methyl-3-oxo-6-octenoyl-CoA + CoA <=> 5-Methylhex-4-enoyl-CoA + Acetyl-CoA (R08091, EC 2.3.1.16). Catalysed by acetyl-CoA acyltransferase: fadA (DYGSA30_34340).
- (2E)-5-Methylhexa-2,4-dienoyl-CoA => 3-Hydroxy-5-methylhex-4-enoyl-CoA. (2E)-5-Methylhexa-2,4-dienoyl-CoA + H2O <=> 3-Hydroxy-5-methylhex-4-enoyl-CoA (R08093, EC 4.2.1.17). Catalysed by enoyl-CoA hydratase: DYGSA30_22640; 3-hydroxyacyl-CoA dehydrogenase / enoyl-CoA hydratase / 3-hydroxybutyryl-CoA epimerase: fadB_2 (DYGSA30_37710).
- 3-Hydroxy-5-methylhex-4-enoyl-CoA => 5-Methyl-3-oxo-4-hexenoyl-CoA. 3-Hydroxy-5-methylhex-4-enoyl-CoA + NAD+ <=> 5-Methyl-3-oxo-4-hexenoyl-CoA + NADH + H+ (R08094, EC 1.1.1.35). Catalysed by 3-hydroxyacyl-CoA dehydrogenase / enoyl-CoA hydratase / 3-hydroxybutyryl-CoA epimerase: fadB_2.
- 5-Methyl-3-oxo-4-hexenoyl-CoA => 3-Methylcrotonyl-CoA. 5-Methyl-3-oxo-4-hexenoyl-CoA + CoA <=> 3-Methylcrotonyl-CoA + Acetyl-CoA (R08095, EC 2.3.1.16). Catalysed by acetyl-CoA acyltransferase: fadA.
- cis-2-Methyl-5-isopropylhexa-2,5-dienoyl-CoA => 3-Hydroxy-2,6-dimethyl-5-methylene-heptanoyl-CoA. cis-2-Methyl-5-isopropylhexa-2,5-dienoyl-CoA + H2O <=> 3-Hydroxy-2,6-dimethyl-5-methylene-heptanoyl-CoA (R06411, EC 4.2.1.17). Catalysed by enoyl-CoA hydratase: DYGSA30_22640; 3-hydroxyacyl-CoA dehydrogenase / enoyl-CoA hydratase / 3-hydroxybutyryl-CoA epimerase: fadB_2.
- trans-2-Methyl-5-isopropylhexa-2,5-dienoyl-CoA => 3-Hydroxy-2,6-dimethyl-5-methylene-heptanoyl-CoA. trans-2-Methyl-5-isopropylhexa-2,5-dienoyl-CoA + H2O <=> 3-Hydroxy-2,6-dimethyl-5-methylene-heptanoyl-CoA (R06412, EC 4.2.1.17). Catalysed by enoyl-CoA hydratase: DYGSA30_22640; 3-hydroxyacyl-CoA dehydrogenase / enoyl-CoA hydratase / 3-hydroxybutyryl-CoA epimerase: fadB_2.
- Links (R)-(+)-Citronellal and Citronellate. (R)-(+)-Citronellal + NAD+ + H2O <=> Citronellate + NADH + H+ (R08087, EC 1.2.1.-). Catalysed by citronellol/citronellal dehydrogenase: DYGSA30_13830.
- Links (S)-(-)-Citronellal and Citronellate. (S)-(-)-Citronellal + NAD+ + H2O <=> Citronellate + NADH + H+ (R08096, EC 1.2.1.-). Catalysed by citronellol/citronellal dehydrogenase: DYGSA30_13830.
- Links beta-Citronellol and (R)-(+)-Citronellal. beta-Citronellol + NAD+ <=> (R)-(+)-Citronellal + NADH + H+ (R10125, EC 1.1.1.-). Catalysed by citronellol/citronellal dehydrogenase: DYGSA30_13830.
- Links (-)-Citronellol and (S)-(-)-Citronellal. (-)-Citronellol + NAD+ <=> (S)-(-)-Citronellal + NADH + H+ (R10126, EC 1.1.1.-). Catalysed by citronellol/citronellal dehydrogenase: DYGSA30_13830.
